# Phytohormone action > auxin > transport > polar auxin transport

Organism: Cucumis sativus L.
Source: MapMan bin assignment (PLAZA 5.0)

Phytohormone action > auxin > transport > polar auxin transport > auxin transporter (PIN) (9):
CsaV3_1G004350, CsaV3_1G007160, CsaV3_1G032010, CsaV3_2G009610, CsaV3_2G009700, CsaV3_3G041710, CsaV3_4G029470, CsaV3_5G013380, CsaV3_5G028620

Phytohormone action > auxin > transport > polar auxin transport > regulatory kinase (PINOID) (2):
CsaV3_1G036980 CsaV3_2G002730

Phytohormone action > auxin > transport > polar auxin transport > regulatory protein (BIG) (1):
CsaV3_5G038720

Identifier: 11.2.4.1
Parent bin: Phytohormone action > auxin > transport
Child terms with annotated genes: Phytohormone action > auxin > transport > polar auxin transport > auxin transporter (PIN) (9); Phytohormone action > auxin > transport > polar auxin transport > regulatory kinase (PINOID) (2); Phytohormone action > auxin > transport > polar auxin transport > regulatory protein (BIG) (1)
